Acarbose and validamycin biosynthesis - Marinithermus hydrothermalis
KEGG pathway mhd00525
Organism: Marinithermus hydrothermalis (Prokaryotes > Bacteria > Deinococcota > Marinithermus)
Projected from a reference pathway through KEGG orthologs, so not all of it need apply to this organism.
Class: Metabolism > Biosynthesis of other secondary metabolites

Reactions:
  D-Glucose 1-phosphate => dTDP-glucose. dTTP + D-Glucose 1-phosphate <=> Diphosphate + dTDP-glucose (R02328, EC 2.7.7.24). Catalysed by glucose-1-phosphate thymidylyltransferase: Marky_1854, Marky_2075.
  dTDP-glucose => dTDP-4-oxo-6-deoxy-D-glucose. dTDP-glucose <=> dTDP-4-oxo-6-deoxy-D-glucose + H2O (R06513, EC 4.2.1.46). Catalysed by dTDP-glucose 4,6-dehydratase: Marky_1852.

Compounds on the reference map, across all species:
D-Glucose 1-phosphate; dTDP-glucose; dTDP-4-amino-4,6-dideoxy-D-glucose; Acarbose; dTDP-4-oxo-6-deoxy-D-glucose; Validamycin A; 2-epi-5-epi-Valiolone; 2-epi-5-epi-Valiolone 7-phosphate; 5-epi-Valiolone 7-phosphate; 5-epi-Valiolone; 2-Keto-5-epi-valiolone; Valienone; Valienone 7-phosphate; Salbostatin; Cetoniacytone A; Validoxylamine A; alpha-D-Sedoheptulopyranose 7-phosphate; Acarbose 7IV-phosphate; 5-epi-Valiolol 7-phosphate; 1-epi-Valienol 7-phosphate; 1,7-Diphospho-1-epi-valienol; NDP-1-epi-valienol 7-phosphate; dTDP-acarviose-7-phosphate; 1-epi-Valienol 1-phosphate; NDP-1-epi-valienol; Salbostatin 6'-phosphate; Validamine 7-phosphate; Validone 7-phosphate; Validoxylamine A 7'-phosphate; 2-Amino-5-epi-valiolone; 2-Aminovalienone; Cetoniacytone B; Validamycin B; Valienol 1-phosphate; GDP-valienol; Valienol 7-phosphate

Related pathways:
  Pentose phosphate pathway; Amino sugar and nucleotide sugar metabolism
